Arginine biosynthesis in Prodigiosinella LS101

Genome GCF_030388725.1 (Gammaproteobacteria); 11 of 12 orthologous groups present.

- ArgA, N-acetylglutamate synthase (COG1246; EC 2.3.1.1): PCO85_RS05330 (WP_290181866.1, 163 aa), PCO85_RS05880 (WP_290181956.1, 441 aa), PCO85_RS15500 (WP_290179901.1, 134 aa), PCO85_RS20335 (WP_290180715.1, 167 aa)
  L-glutamate + acetyl-CoA = N-acetyl-L-glutamate + CoA + H(+)
- ArgB, N-acetylglutamate kinase (COG0548; EC 2.7.2.8): PCO85_RS00325 (WP_290181123.1, 257 aa), PCO85_RS05880 (WP_290181956.1, 441 aa)
  N-acetyl-L-glutamate + ATP = N-acetyl-L-glutamyl 5-phosphate + ADP
- ArgC, N-acetyl-gamma-glutamylphosphate reductase (COG0002; EC 1.2.1.38): PCO85_RS00330 (WP_290181124.1, 334 aa)
  N-acetyl-L-glutamate 5-semialdehyde + phosphate + NADP(+) = N-acetyl-L-glutamyl 5-phosphate + NADPH + H(+)
- ArgD, Acetylornithine aminotransferase (COG0160; EC 2.6.1.11): PCO85_RS00675 (WP_290181178.1, 440 aa), PCO85_RS08280 (WP_290182384.1, 446 aa), PCO85_RS11825 (WP_290179173.1, 421 aa), PCO85_RS13585 (WP_290179520.1, 438 aa), PCO85_RS13820 (WP_290179570.1, 424 aa)
  N(2)-acetyl-L-ornithine + 2-oxoglutarate = N-acetyl-L-glutamate 5-semialdehyde + L-glutamate
- ArgD, Acetylornithine aminotransferase (COG4992; EC 2.6.1.11;EC 2.6.1.17): PCO85_RS04120 (WP_290181678.1, 452 aa), PCO85_RS04870 (WP_290181794.1, 853 aa), PCO85_RS13725 (WP_290179555.1, 472 aa), PCO85_RS21000 (WP_290180795.1, 404 aa), PCO85_RS21055 (WP_290180805.1, 407 aa)
  N(2)-acetyl-L-ornithine + 2-oxoglutarate = N-acetyl-L-glutamate 5-semialdehyde + L-glutamate; N-succinyl-(2S,6S)-2,6-diaminopimelate + 2-oxoglutarate = (S)-2-succinylamino-6-oxoheptanedioate + L-glutamate
- ArgE, Acetylornithine deacetylase (COG0624; EC 3.5.1.16): PCO85_RS00335 (WP_290181125.1, 383 aa), PCO85_RS00755 (WP_290181193.1, 428 aa), PCO85_RS06225 (WP_290182015.1, 475 aa), PCO85_RS06990 (WP_290182147.1, 375 aa), PCO85_RS12080 (WP_290179229.1, 514 aa), PCO85_RS17890 (WP_290180344.1, 417 aa), PCO85_RS22715 (WP_290181056.1, 476 aa)
  N(2)-acetyl-L-ornithine + H2O = L-ornithine + acetate
- CarA, Carbamoylphosphate synthase small subunit (COG0505; EC 6.3.5.5): PCO85_RS19640 (WP_021017182.1, 382 aa)
  hydrogencarbonate + L-glutamine + 2 ATP + H2O = carbamoyl phosphate + L-glutamate + 2 ADP + phosphate + 2 H(+)
- CarB, Carbamoylphosphate synthase large subunit (COG0458; EC 6.3.5.5): PCO85_RS07940 (WP_290182322.1, 414 aa), PCO85_RS11445 (WP_290183004.1, 361 aa), PCO85_RS19635 (WP_290180604.1, 1074 aa)
  hydrogencarbonate + L-glutamine + 2 ATP + H2O = carbamoyl phosphate + L-glutamate + 2 ADP + phosphate + 2 H(+)
- ArgF, Ornithine carbamoyltransferase (COG0078; EC 2.1.3.3): PCO85_RS13515 (WP_290179504.1, 334 aa), PCO85_RS20345 (WP_290180717.1, 336 aa)
  carbamoyl phosphate + L-ornithine = L-citrulline + phosphate + H(+)
- ArgG, Argininosuccinate synthase (COG0137; EC 6.3.4.5): PCO85_RS00965 (WP_290181225.1, 450 aa), PCO85_RS06170 (WP_290182005.1, 107 aa)
  L-citrulline + L-aspartate + ATP = 2-(N(omega)-L-arginino)succinate + AMP + diphosphate + H(+)
- ArgH, Argininosuccinate lyase (COG0165; EC 4.3.2.1): PCO85_RS00320 (WP_290181122.1, 457 aa), PCO85_RS21035 (WP_290180802.1, 475 aa)
  2-(N(omega)-L-arginino)succinate = fumarate + L-arginine
Not found in this genome: ArgJ (COG1364)
